Dimethylallyl diphosphate biosynthesis in Metarhizium hybridum

Class: Isoprenoid biosynthesis. Proteins placed by automatic annotation (unreviewed entries).

Sub-pathway: dimethylallyl diphosphate from isopentenyl diphosphate
Step 1 of 1: isopentenyl-diphosphate Delta-isomerase (EC 5.3.3.2). Genes: MAN_00615 (A0A0B4FZ64)
  isopentenyl diphosphate = dimethylallyl diphosphate [RHEA:23284]
